A KEGG organism pathway
Organism: Vreelandella alkaliphila (Prokaryotes > Bacteria > other Gammaproteobacteria > Vreelandella)
Derived from the reference map by orthology, which does not show that the pathway is active here.

## Reaction sequence 1
Step 1: Malonyl-[acyl-carrier protein] => Malonyl-[acp] methyl ester. S-Adenosyl-L-methionine + Malonyl-[acyl-carrier protein] <=> S-Adenosyl-L-homocysteine + Malonyl-[acp] methyl ester (R09543, EC 2.1.1.197). Catalysed by malonyl-CoA O-methyltransferase: bioC (CUU95_03025).
Step 2: Malonyl-[acp] methyl ester => 3-Ketoglutaryl-[acp] methyl ester. Malonyl-[acp] methyl ester + Malonyl-[acyl-carrier protein] <=> 3-Ketoglutaryl-[acp] methyl ester + CO2 + Acyl-carrier protein (R10115, EC 2.3.1.179, 2.3.1.41). Catalysed by 3-oxoacyl-[acyl-carrier-protein] synthase I: CUU95_05185; 3-oxoacyl-[acyl-carrier-protein] synthase II: fabF (CUU95_13745).
Step 3: 3-Ketoglutaryl-[acp] methyl ester => 3-Hydroxyglutaryl-[acp] methyl ester. 3-Ketoglutaryl-[acp] methyl ester + NADPH + H+ <=> 3-Hydroxyglutaryl-[acp] methyl ester + NADP+ (R10116, EC 1.1.1.100). Catalysed by 3-oxoacyl-[acyl-carrier protein] reductase: fabG (CUU95_13735), fabG (CUU95_14655).
Step 4: 3-Hydroxyglutaryl-[acp] methyl ester => Enoylglutaryl-[acp] methyl ester. 3-Hydroxyglutaryl-[acp] methyl ester <=> Enoylglutaryl-[acp] methyl ester + H2O (R10117, EC 4.2.1.59). Catalysed by 3-hydroxyacyl-[acyl-carrier-protein] dehydratase: fabZ (CUU95_03340).
Step 5: Enoylglutaryl-[acp] methyl ester => Glutaryl-[acp] methyl ester. Enoylglutaryl-[acp] methyl ester + NADPH + H+ <=> Glutaryl-[acp] methyl ester + NADP+ (R10118, EC 1.3.1.10). Catalysed by enoyl-[acyl-carrier protein] reductase I: CUU95_14605.
Step 6: Glutaryl-[acp] methyl ester => 3-Ketopimeloyl-[acp] methyl ester. Glutaryl-[acp] methyl ester + Malonyl-[acyl-carrier protein] <=> 3-Ketopimeloyl-[acp] methyl ester + CO2 + Acyl-carrier protein (R10119, EC 2.3.1.179, 2.3.1.41). Catalysed by 3-oxoacyl-[acyl-carrier-protein] synthase I: CUU95_05185; 3-oxoacyl-[acyl-carrier-protein] synthase II: fabF.
Step 7: 3-Ketopimeloyl-[acp] methyl ester => 3-Hydroxypimeloyl-[acp] methyl ester. 3-Ketopimeloyl-[acp] methyl ester + NADPH + H+ <=> 3-Hydroxypimeloyl-[acp] methyl ester + NADP+ (R10120, EC 1.1.1.100). Catalysed by 3-oxoacyl-[acyl-carrier protein] reductase: fabG.
Step 8: 3-Hydroxypimeloyl-[acp] methyl ester => Enoylpimeloyl-[acp] methyl ester. 3-Hydroxypimeloyl-[acp] methyl ester <=> Enoylpimeloyl-[acp] methyl ester + H2O (R10121, EC 4.2.1.59). Catalysed by 3-hydroxyacyl-[acyl-carrier-protein] dehydratase: fabZ.
Step 9: Enoylpimeloyl-[acp] methyl ester => Pimeloyl-[acyl-carrier protein] methyl ester. Enoylpimeloyl-[acp] methyl ester + NADPH + H+ <=> Pimeloyl-[acyl-carrier protein] methyl ester + NADP+ (R10122, EC 1.3.1.10). Catalysed by enoyl-[acyl-carrier protein] reductase I: CUU95_14605.
Step 10: Pimeloyl-[acyl-carrier protein] methyl ester => Pimeloyl-[acyl-carrier protein]. Pimeloyl-[acyl-carrier protein] methyl ester + H2O <=> Pimeloyl-[acyl-carrier protein] + Methanol (R09725, EC 3.1.1.85). Catalysed by pimeloyl-[acyl-carrier protein] methyl ester esterase: CUU95_03020.

## Reaction sequence 2
Step 1: Pimeloyl-[acyl-carrier protein] => 8-Amino-7-oxononanoate. Pimeloyl-[acyl-carrier protein] + L-Alanine <=> 8-Amino-7-oxononanoate + Acyl-carrier protein + CO2 (R10124, EC 2.3.1.47). Catalysed by 8-amino-7-oxononanoate synthase: bioF (CUU95_03015).
Step 2: New starting compound: Pimeloyl-CoA => 8-Amino-7-oxononanoate. Pimeloyl-CoA + L-Alanine <=> 8-Amino-7-oxononanoate + CoA + CO2 (R03210, EC 2.3.1.47). Catalysed by 8-amino-7-oxononanoate synthase: bioF.
Step 3: 8-Amino-7-oxononanoate => 7,8-Diaminononanoate. S-Adenosyl-L-methionine + 8-Amino-7-oxononanoate <=> S-Adenosyl-4-methylthio-2-oxobutanoate + 7,8-Diaminononanoate (R03231, EC 2.6.1.62). Catalysed by adenosylmethionine---8-amino-7-oxononanoate aminotransferase: bioA (CUU95_03035).
Step 4: 7,8-Diaminononanoate => Dethiobiotin. ATP + 7,8-Diaminononanoate + CO2 <=> ADP + Orthophosphate + Dethiobiotin (R03182, EC 6.3.3.3). Catalysed by dethiobiotin synthetase: bioD (CUU95_03030).
Step 5: Dethiobiotin => Biotin. Dethiobiotin + Sulfur donor + 2 S-Adenosyl-L-methionine + 2 e- + 2 H+ <=> Biotin + 2 L-Methionine + 2 5'-Deoxyadenosine (R01078, EC 2.8.1.6). Catalysed by biotin synthase: bioB (CUU95_03010).

## Further reactions
  8-Amino-7-(carboxyamino)nonanoate => Dethiobiotin. 8-Amino-7-(carboxyamino)nonanoate + ATP <=> Dethiobiotin + ADP + Orthophosphate (R12934, EC 6.3.3.3). Catalysed by dethiobiotin synthetase: bioD.
  Biotin => Biotinyl-5'-AMP. ATP + Biotin <=> Diphosphate + Biotinyl-5'-AMP (R01074, EC 6.3.4.15). Catalysed by BirA family transcriptional regulator, biotin operon repressor / biotin---[acetyl-CoA-carboxylase] ligase: CUU95_05070.
  Biotinyl-5'-AMP => Holo-[carboxylase]. Biotinyl-5'-AMP + Apo-[carboxylase] <=> AMP + Holo-[carboxylase] (R05145, EC 6.3.4.15). Catalysed by BirA family transcriptional regulator, biotin operon repressor / biotin---[acetyl-CoA-carboxylase] ligase: CUU95_05070.

This pathway is Biotin metabolism - Vreelandella alkaliphila.
KEGG pathway halk00780
Class: Metabolism > Metabolism of cofactors and vitamins

Biotin (vitamin H or vitamin B7) is the essential cofactor of biotin-dependent carboxylases, such as pyruvate carboxylase and acetyl-CoA carboxylase. Mammals cannot synthesize biotin, while in bacteria, fungi, and plants it is synthesized from pimelate thioester through different pathways. In E. coli and many organisms, pimelate thioester is derived from malonyl-ACP. The pathway starts with the methylation to malonyl-ACP methyl ester, followed by the fatty acid chain elongation cycle to form pimeloyl-ACP methyl ester, which is then demethylated to form pimeloyl-ACP. Pimeloyl-ACP is converted to biotin through the final four steps in the biotin bicyclic ring assembly, which are conserved among biotin-producing organisms. In B. subtilis, biotin is derived from pimeloyl-ACP formed by oxidative cleavage of long-chain acyl-ACPs. Some bacteria synthesize biotin from pimeloyl-CoA derived from pimelate. Biotin is covalently attached to biotin-dependent carboxylase by biotin protein ligase, also known as holocarboxylase synthase in mammals, to form an active holocarboxylase. After degradation of the biotinylated carboxylase into biocytin, it is further degraded by biotinidase to release free biotin, which is recycled in holocarboxylase synthesis. Biotin is catabolized by beta-oxidation of the valeric acid side chain or oxidation of sulfur in the heterocyclic ring.

## Modules complete in this genome
  Biotin biosynthesis, pimeloyl-ACP/CoA => biotin (M00123)
  Pimeloyl-ACP biosynthesis, BioC-BioH pathway, malonyl-ACP => pimeloyl-ACP (M00572)
